Organism: Rattus norvegicus

Receptors in cell-cell communication lists:
Adipor1: listed by ConnectomeDB2025; inferred from the human pair; PMID 21836066

Ligand: C1qtnf9